Organism: Durio zibethinus
Source: MapMan bin assignment (PLAZA 5.0)

NADH dehydrogenase complex (78):
Duzib235G0800, Duzib268G1003, Duzib212G0284, Duzib147G0901, Duzib205G1322, Duzib133G1303, Duzib093G1673, Duzib212G0467, Duzib212G0558, Duzib150G1019, Duzib138G0325, Duzib168G1737, Duzib251G0424, Duzib211G0376, Duzib084G0333, Duzib084G0409, Duzib138G1611, Duzib205G1156, Duzib093G1077, Duzib264G0075, Duzib170G0040, Duzib168G1921, Duzib187G0265, Duzib133G1400, Duzib177G0654,
Duzib133G0073, Duzib205G0217, Duzib114G0920, Duzib248G0225, Duzib084G1430, Duzib132G1254, Duzib052G0771, Duzib264G0522, Duzib251G0426, Duzib093G0478, Duzib248G0639, Duzib251G0939, Duzib041G0756, Duzib168G0013, Duzib133G0295, Duzib093G0667, Duzib068G0128, Duzib147G0123, Duzib116G0823, Duzib116G0676, Duzib205G1856, Duzib205G0602, Duzib138G0050, Duzib052G0763, Duzib151G0641,
Duzib132G1204, Duzib084G0289, Duzib138G0488, Duzib177G0619, Duzib205G0879, Duzib150G0394, Duzib170G0221, Duzib211G0655, Duzib151G0876, Duzib068G0917, Duzib128G1036, Duzib128G1035, Duzib150G0652, Duzib132G0617, Duzib128G0155, Duzib268G1394, Duzib133G0273, Duzib187G1343, Duzib093G1593, Duzib138G0925, Duzib052G0156, Duzib041G0789, Duzib251G0884, Duzib084G0509, Duzib192G0253,
Duzib133G0192, Duzib106G0454, Duzib168G1989

Alternative NAD(P)H dehydrogenase activities (13):
Duzib264G0015 Duzib093G0489 Duzib235G1438 Duzib132G1029 Duzib128G1536 Duzib170G0532 Duzib168G1532 Duzib192G0969 Duzib132G0585 Duzib170G0903 Duzib248G0375 Duzib205G1950 Duzib052G0577

Cytochrome c reductase complex (28):
Duzib264G0331, Duzib147G0518, Duzib128G1348, Duzib187G0818, Duzib187G0128, Duzib168G1066, Duzib150G1042, Duzib168G1482, Duzib264G1042, Duzib132G0328, Duzib248G1617, Duzib128G0262, Duzib114G0048, Duzib116G0919, Duzib264G0246, Duzib192G0923, Duzib106G1642, Duzib093G1183, Duzib264G0401, Duzib187G0527, Duzib052G1078, Duzib147G1564, Duzib128G1816, Duzib187G0484, Duzib052G0314,
Duzib132G0061, Duzib147G0263, Duzib150G0629

Cytochrome c (10):
Duzib192G1004, Duzib177G0366, Duzib187G1913, Duzib116G0354, Duzib248G1498, Duzib177G0995, Duzib128G1702, Duzib160G0104, Duzib132G0435, Duzib052G0686

Cytochrome c oxidase complex (26):
Duzib041G0742, Duzib068G0387, Duzib068G1453, Duzib093G1276, Duzib093G1373, Duzib114G0385, Duzib116G0558, Duzib116G0905, Duzib128G0799, Duzib133G1031, Duzib138G0638, Duzib147G0425, Duzib150G1665, Duzib168G0342, Duzib168G1594, Duzib170G0191, Duzib187G0061, Duzib187G0379, Duzib192G1043, Duzib205G0860, Duzib211G0439, Duzib213G1090, Duzib235G0324, Duzib264G0490, Duzib268G0922,
Duzib268G1486

ATP synthase complex (29):
Duzib187G0017, Duzib114G1009, Duzib168G0907, Duzib116G0340, Duzib068G0046, Duzib251G0965, Duzib106G0636, Duzib128G1750, Duzib205G1786, Duzib147G0570, Duzib264G1024, Duzib268G1708, Duzib235G0810, Duzib205G0199, Duzib248G0514, Duzib235G1063, Duzib147G0160, Duzib068G1237, Duzib268G0848, Duzib168G1167, Duzib168G1918, Duzib138G0053, Duzib187G0205, Duzib133G0434, Duzib187G1118,
Duzib264G0232, Duzib150G1565, Duzib084G1273, Duzib138G0189

MapMan bin: Cellular respiration > oxidative phosphorylation
Identifier: 2.4
Parent bin: Cellular respiration
Child terms with annotated genes: Cellular respiration > oxidative phosphorylation > NADH dehydrogenase complex (78); Cellular respiration > oxidative phosphorylation > alternative NAD(P)H dehydrogenase activities (13); Cellular respiration > oxidative phosphorylation > cytochrome c reductase complex (28); Cellular respiration > oxidative phosphorylation > cytochrome c (10); Cellular respiration > oxidative phosphorylation > cytochrome c oxidase complex (26); Cellular respiration > oxidative phosphorylation > ATP synthase complex (29)
